Fatty acid biosynthesis in Streptosporangium subroseum

Class: Lipid metabolism. Proteins placed by automatic annotation (unreviewed entries).

Member: beta-ketoacyl-[acyl-carrier-protein] synthase III (EC 2.3.1.180). Genes: fabH (SAMN05216276_1011182, A0A239FIU5)
  malonyl-[ACP] + acetyl-CoA + H(+) = 3-oxobutanoyl-[ACP] + CO2 + CoA [RHEA:12080]
Member: beta-ketoacyl-[acyl-carrier-protein] synthase I (EC 2.3.1.41); beta-ketoacyl-[acyl-carrier-protein] synthase II (EC 2.3.1.179). Genes: SAMN05216276_1011180 (A0A239FJ92)
  a fatty acyl-[ACP] + malonyl-[ACP] + H(+) = a 3-oxoacyl-[ACP] + holo-[ACP] + CO2 [RHEA:22836]
  (9Z)-hexadecenoyl-[ACP] + malonyl-[ACP] + H(+) = 3-oxo-(11Z)-octadecenoyl-[ACP] + holo-[ACP] + CO2 [RHEA:55040]
Other members. Genes: acpP (SAMN05216276_1011181, A0A239FKL7)
